# Vancomycin resistance - Nocardiopsis dassonvillei
KEGG pathway nda01502
Organism: Nocardiopsis dassonvillei (Prokaryotes > Bacteria > Actinomycetota > Nocardiopsis)
Projected from a reference pathway through KEGG orthologs, so not all of it need apply to this organism.
Class: Human Diseases > Drug resistance: antimicrobial

Interactions and regulation (reference wiring, genes placed by orthology):
Vancomycin is linked to Ndas_4943 [vanSAc] (relation type not given).
Ndas_4943 [vanSAc] activates Ndas_4944 [vanRAc] by phosphorylation.
Ndas_4944 [vanRAc] induces expression of Ndas_2611 [vanY]/Ndas_4092 [vanY].

Genes:
Ndas_4943: integral membrane sensor signal transduction histidine kinase [K18351; EC 2.7.13.3]
Ndas_4944: two component transcriptional regulator, winged helix family [K18352]
Ndas_0192: D-alanine/D-alanine ligase [K01921; EC 6.3.2.4]
Ndas_2236: D-alanine--D-alanine ligase [K01921; EC 6.3.2.4]
Ndas_5376: D-alanine/D-alanine ligase [K01921; EC 6.3.2.4]
Ndas_4045: alanine racemase [K01775; EC 5.1.1.1]
Ndas_5375: alanine racemase [K01775; EC 5.1.1.1]
Ndas_0893: UDP-N-acetylmuramoylalanyl-D-glutamyl-2,6-diaminopimelate/D-alanyl-D-alanyl ligase [K01929; EC 6.3.2.10]
Ndas_1323: UDP-N-acetylmuramoylalanyl-D-glutamyl-2,6-diaminopimelate/D-alanyl-D-alanyl ligase [K01929; EC 6.3.2.10]
Ndas_1793: UDP-N-acetylmuramoylalanyl-D-glutamyl-2,6-diaminopimelate/D-alanyl-D-alanyl ligase [K01929; EC 6.3.2.10]
Ndas_0894: phospho-N-acetylmuramoyl-pentapeptide transferase [K01000; EC 2.7.8.13]
Ndas_0897: UDP-N-acetylglucosamine--N-acetylmuramyl-(pentapeptide) pyrophosphoryl-undecaprenol N-acetylglucosamine transferase [K02563; EC 2.4.1.227]
Ndas_1807: Undecaprenyldiphospho-muramoylpentapeptidebeta-N -acetylglucosaminyltransferase [K02563; EC 2.4.1.227]
Ndas_2611: peptidase M15B and M15C DD-carboxypeptidase VanY/endolysin [K07260; EC 3.4.17.14]
Ndas_4092: peptidase M15B and M15C DD-carboxypeptidase VanY/endolysin [K07260; EC 3.4.17.14]
